Biotin biosynthesis in Flavobacterium enshiense DK69

Class: Cofactor biosynthesis. Proteins placed by automatic annotation (unreviewed entries).

Sub-pathway: 7,8-diaminononanoate from 8-amino-7-oxononanoate (SAM route)
Step 1 of 1: adenosylmethionine--8-amino-7-oxononanoate transaminase (EC 2.6.1.62). Genes: bioA (Q767_07670, V6SBY2)
  (8S)-8-amino-7-oxononanoate + S-adenosyl-L-methionine = S-adenosyl-4-methylsulfanyl-2-oxobutanoate + (7R,8S)-7,8-diammoniononanoate [RHEA:16861]

Sub-pathway: biotin from 7,8-diaminononanoate
Step 1 of 2: dethiobiotin synthase (EC 6.3.3.3). Genes: bioD (Q767_07675, V6SAU6)
  (7R,8S)-7,8-diammoniononanoate + CO2 + ATP = (4R,5S)-dethiobiotin + ADP + phosphate + 3 H(+) [RHEA:15805]
Step 2 of 2: biotin synthase (EC 2.8.1.6). Genes: bioB (Q767_07650, A0A0A2N6Q8)
  (4R,5S)-dethiobiotin + (sulfur carrier)-SH + 2 reduced [2Fe-2S]-[ferredoxin] + 2 S-adenosyl-L-methionine = (sulfur carrier)-H + biotin + 2 5'-deoxyadenosine + 2 L-methionine + 2 oxidized [2Fe-2S]-[ferredoxin] [RHEA:22060]
